# Amino acid metabolism > amino acid degradation > threonine > threonine aldolase

Organism: Cucumis sativus
Source: MapMan bin assignment (MapMan store resource 536)

Genes assigned to this bin (4):
csav3_2g003740 csav3_1g045310 csav3_ung002020 csav3_ung000020

Identifier: 4.6.5.1
Parent bin: Amino acid metabolism > amino acid degradation > threonine
